Organism: Desulfotignum phosphitoxidans DSM 13687. Proteins placed by automatic annotation (unreviewed entries).

Member: purine-nucleoside phosphorylase (EC 2.4.2.1). Genes: mtaP (Dpo_4c01510, S0G553)
  a purine D-ribonucleoside + phosphate = a purine nucleobase + alpha-D-ribose 1-phosphate [RHEA:19805]

Pathway: purine nucleoside salvage (purine metabolism) in Desulfotignum phosphitoxidans DSM 13687.
